Organism: Cucumis sativus
Source: MapMan bin assignment (MapMan store resource 536)

Genes assigned to this bin (1):
- csav3_4g023800

MapMan bin: Cell division > endoreduplication > somatic DNA topoisomerase VI complex > subunit TOP6B
Identifier: 13.9.1.2
Parent bin: Cell division > endoreduplication > somatic DNA topoisomerase VI complex
